Response to salinity

Organism: Triticum spelta subsp. spelta
Source: Plant Reactome R-TSP-9638808

Inferred computationally, by protein orthology, from the curated rice pathway; names of forms and residue numbers follow that pathway's proteins.

Part of: Responses to stimuli: abiotic stimuli and stresses
Sub-pathways:
- Abscisic acid (ABA) mediated signaling
- TF network involved in salinity response

Genes (sub-pathways included) (91): TraesTSP1A01G242300, TraesTSP1A01G288100, TraesTSP1A01G300400, TraesTSP1A01G339100, TraesTSP1A01G388800, TraesTSP1B01G244600, TraesTSP1B01G290900, TraesTSP1B01G303000, TraesTSP1B01G345200, TraesTSP1B01G400700, TraesTSP1D01G289300, TraesTSP1D01G301900, TraesTSP1D01G342900, TraesTSP1D01G397400, TraesTSP2A01G312000, TraesTSP2A01G342400, TraesTSP2A01G352600, TraesTSP2A01G427900, TraesTSP2A01G489700, TraesTSP2A01G530000, TraesTSP2B01G335900, TraesTSP2B01G366500, TraesTSP2B01G375800, TraesTSP2B01G453000, TraesTSP2B01G518200, TraesTSP2B01G559600, TraesTSP2D01G315400, TraesTSP2D01G344800, TraesTSP2D01G355300, TraesTSP2D01G430000, TraesTSP2D01G496400, TraesTSP2D01G540500, TraesTSP3A01G106700, TraesTSP3A01G315400, TraesTSP3A01G365900, TraesTSP3A01G366500, TraesTSP3A01G380400, TraesTSP3A01G395900, TraesTSP3A01G396000, TraesTSP3A01G396100, TraesTSP3A01G396200, TraesTSP3A01G396300, TraesTSP3A01G431100, TraesTSP3A01G571600, TraesTSP3B01G136300, TraesTSP3B01G353400, TraesTSP3B01G407800, TraesTSP3B01G407900, TraesTSP3B01G422600, TraesTSP3B01G437500, TraesTSP3B01G437600, TraesTSP3B01G437800, TraesTSP3B01G437900, TraesTSP3B01G438000, TraesTSP3B01G476100, TraesTSP3B01G650400, TraesTSP3D01G315600, TraesTSP3D01G365800, TraesTSP3D01G365900, TraesTSP3D01G379900, TraesTSP3D01G395000, TraesTSP3D01G395100, TraesTSP3D01G395600, TraesTSP3D01G433800, TraesTSP3D01G582400, TraesTSP4A01G005500, TraesTSP4A01G098100, TraesTSP4A01G110300, TraesTSP4A01G134500, TraesTSP4B01G188000, TraesTSP4B01G212800, TraesTSP4B01G225600, TraesTSP4B01G319500, TraesTSP4B01G319600, TraesTSP4D01G188500, TraesTSP4D01G212900, TraesTSP4D01G225500, TraesTSP4D01G316800, TraesTSP5A01G075500, TraesTSP5A01G152900, TraesTSP5A01G327900, TraesTSP5B01G083300, TraesTSP5B01G155000, TraesTSP5B01G339800, TraesTSP5D01G090900, TraesTSP5D01G343800, TraesTSP6A01G133800, TraesTSP6D01G159700, TraesTSP6D01G159800, TraesTSP7A01G520600, TraesTSP7D01G514300